CTP biosynthesis via de novo pathway in Ligilactobacillus ceti DSM 22408

Class: Pyrimidine metabolism. Proteins placed by automatic annotation (unreviewed entries).

Sub-pathway: UDP from UMP (UMPK route)
Step 1 of 1: UMP kinase (EC 2.7.4.22). Genes: pyrH (IV53_GL000580, A0A0R2KQE5)
  UMP + ATP = UDP + ADP [RHEA:24400]

Sub-pathway: CTP from UDP
Step 2 of 2: CTP synthase (glutamine hydrolyzing) (EC 6.3.4.2). Genes: pyrG (IV53_GL000143, A0A0R2KJ97)
  UTP + L-glutamine + ATP + H2O = CTP + L-glutamate + ADP + phosphate + 2 H(+) [RHEA:26426]
  L-glutamine + H2O = L-glutamate + NH4(+) [RHEA:15889]
  UTP + NH4(+) + ATP = CTP + ADP + phosphate + 2 H(+) [RHEA:16597]
